One subsystem of Path2Models BMID000000141114, a genome-scale metabolic model of Cyanothece sp. (strain PCC 7424): 1 reaction and 3 genes.
The model assigns no subsystems; reactions are grouped by the KEGG pathway of their KEGG reaction, so a group may be only a fragment of its pathway. Arrows are two-way because the pipeline did not curate directions.

1. Aldehyde:NAD+ oxidoreductase, EC 1.2.1.3
   H2O + perillyl aldehyde + NAD(+) <=> 2 H(+) + NADH(2-) + perillate  (intracellular)
   Genes: PCC7424_0165 or PCC7424_2213 or PCC7424_3759

Subsystem: Limonene and pinene degradation